# Riboflavin metabolism - Staphylococcus lugdunensis HKU09-01
KEGG pathway slg00740
Organism: Staphylococcus lugdunensis HKU09-01 (Prokaryotes > Bacteria > Bacilli > Staphylococcus)
The steps and any description are KEGG's general ones. This genome's genes are matched to them by orthology.
Class: Metabolism > Metabolism of cofactors and vitamins

[Riboflavin biosynthesis, plants and bacteria, GTP => riboflavin/FMN/FAD (module M00125, complete in this genome)]
1. GTP => 2,5-Diamino-6-(5-phospho-D-ribosylamino)pyrimidin-4(3H)-one. GTP + 4 H2O <=> Formate + 2,5-Diamino-6-(5-phospho-D-ribosylamino)pyrimidin-4(3H)-one + 2 Orthophosphate (R00425, EC 3.5.4.25). Catalysed by 3,4-dihydroxy 2-butanone 4-phosphate synthase / GTP cyclohydrolase II: SLGD_01164.
2. 2,5-Diamino-6-(5-phospho-D-ribosylamino)pyrimidin-4(3H)-one => 5-Amino-6-(5'-phosphoribosylamino)uracil. 2,5-Diamino-6-(5-phospho-D-ribosylamino)pyrimidin-4(3H)-one + H2O <=> 5-Amino-6-(5'-phosphoribosylamino)uracil + Ammonia (R03459, EC 3.5.4.26). Catalysed by diaminohydroxyphosphoribosylaminopyrimidine deaminase / 5-amino-6-(5-phosphoribosylamino)uracil reductase: SLGD_01162.
3. 5-Amino-6-(5'-phosphoribosylamino)uracil => 5-Amino-6-(5'-phospho-D-ribitylamino)uracil. 5-Amino-6-(5'-phospho-D-ribitylamino)uracil + NADP+ <=> 5-Amino-6-(5'-phosphoribosylamino)uracil + NADPH + H+ (R03458, EC 1.1.1.193). Catalysed by diaminohydroxyphosphoribosylaminopyrimidine deaminase / 5-amino-6-(5-phosphoribosylamino)uracil reductase: SLGD_01162.
4. 5-Amino-6-(5'-phospho-D-ribitylamino)uracil => 5-Amino-6-(1-D-ribitylamino)uracil. 5-Amino-6-(5'-phospho-D-ribitylamino)uracil + H2O <=> 5-Amino-6-(1-D-ribitylamino)uracil + Orthophosphate (R07280, EC 3.1.3.104). Catalysed by 5-amino-6-(5-phospho-D-ribitylamino)uracil phosphatase: SLGD_01887.
5. New starting compound: D-Ribulose 5-phosphate => L-3,4-Dihydroxybutan-2-one 4-phosphate. D-Ribulose 5-phosphate <=> L-3,4-Dihydroxybutan-2-one 4-phosphate + Formate (R07281, EC 4.1.99.12). Catalysed by 3,4-dihydroxy 2-butanone 4-phosphate synthase / GTP cyclohydrolase II: SLGD_01164.
6. 5-Amino-6-(1-D-ribitylamino)uracil + L-3,4-Dihydroxybutan-2-one 4-phosphate => 6,7-Dimethyl-8-(D-ribityl)lumazine. 5-Amino-6-(1-D-ribitylamino)uracil + L-3,4-Dihydroxybutan-2-one 4-phosphate <=> 6,7-Dimethyl-8-(D-ribityl)lumazine + 2 H2O + Orthophosphate (R04457, EC 2.5.1.78). Catalysed by 6,7-dimethyl-8-ribityllumazine synthase: SLGD_01165.
7. 6,7-Dimethyl-8-(D-ribityl)lumazine => Riboflavin. 2 6,7-Dimethyl-8-(D-ribityl)lumazine <=> Riboflavin + 5-Amino-6-(1-D-ribitylamino)uracil (R00066, EC 2.5.1.9). Catalysed by riboflavin synthase: SLGD_01163.
8. Riboflavin => FMN. ATP + Riboflavin <=> ADP + FMN (R00549, EC 2.7.1.26). Catalysed by riboflavin kinase / FMN adenylyltransferase: SLGD_01622.
9. FMN => FAD. ATP + FMN <=> Diphosphate + FAD (R00161, EC 2.7.7.2). Catalysed by riboflavin kinase / FMN adenylyltransferase: SLGD_01622.

[Further reactions]
FMN => Reduced FMN. Reduced FMN + NADP+ <=> FMN + NADPH + H+ (R05706, EC 1.5.1.38). Catalysed by FMN reductase (NADPH): SLGD_02479.
Dimethylallyl diphosphate => Dimethylallyl phosphate. Dimethylallyl diphosphate + H2O <=> Dimethylallyl phosphate + Orthophosphate (R12896, EC 3.6.1.-). Catalysed by ADP-ribose diphosphatase: SLGD_01413.
Prenol => Dimethylallyl phosphate. Prenol + ATP <=> Dimethylallyl phosphate + ADP (R12897, EC 2.7.1.-). Catalysed by hydroxyethylthiazole kinase: SLGD_00930.

[Modules complete in this genome]
Riboflavin biosynthesis, plants and bacteria, GTP => riboflavin/FMN/FAD (M00125)
